Organism: Pseudomonas simiae. Proteins placed by automatic annotation (unreviewed entries).

Sub-pathway: (S)-malate from isocitrate
Step 2 of 2: malate synthase (EC 2.3.3.9). Genes: glcB (PS417_26040, U1UVJ8)
  glyoxylate + acetyl-CoA + H2O = (S)-malate + CoA + H(+) [RHEA:18181]

Pathway: glyoxylate cycle (carbohydrate metabolism) in Pseudomonas simiae.
